Regulon: ORGLA03G0297500 targets
Species: Oryza glaberrima
Database: PlantRegMap

Genes with the motif in their promoter (1409):
EPlOGLG00000000047, EPlOGLG00000000801, EPlOGLG00000000812, EPlOGLG00000000828, EPlOGLG00000000843, EPlOGLG00000000846, EPlOGLG00000000954, EPlOGLG00000001017, EPlOGLG00000001021, EPlOGLG00000001103, EPlOGLG00000001104, EPlOGLG00000001132, EPlOGLG00000001137, EPlOGLG00000001158, EPlOGLG00000001192, EPlOGLG00000001203, EPlOGLG00000001218, EPlOGLG00000001237, EPlOGLG00000001249, EPlOGLG00000001254, EPlOGLG00000001274, EPlOGLG00000001334, EPlOGLG00000001357, EPlOGLG00000001484, EPlOGLG00000001521,
EPlOGLG00000001571, EPlOGLG00000001575, EPlOGLG00000001582, EPlOGLG00000001595, EPlOGLG00000001786, EPlOGLG00000001798, EPlOGLG00000001815, EPlOGLG00000001859, EPlOGLG00000001868, EPlOGLG00000001885, EPlOGLG00000001896, EPlOGLG00000001900, EPlOGLG00000001907, EPlOGLG00000001924, EPlOGLG00000001943, EPlOGLG00000001995, EPlOGLG00000002099, EPlOGLG00000002124, EPlOGLG00000002188, EPlOGLG00000002196, EPlOGLG00000002321, EPlOGLG00000002426, EPlOGLG00000002434, EPlOGLG00000002471, EPlOGLG00000002483,
EPlOGLG00000002543, EPlOGLG00000002565, EPlOGLG00000002579, EPlOGLG00000002620, EPlOGLG00000002648, EPlOGLG00000002744, EPlOGLG00000002806, EPlOGLG00000002895, EPlOGLG00000002921, EPlOGLG00000003131, EPlOGLG00000003252, EPlOGLG00000003254, EPlOGLG00000003428, EPlOGLG00000003898, EPlOGLG00000004082, EPlOGLG00000004281, EPlOGLG00000004293, EPlOGLG00000004433, EPlOGLG00000004449, EPlOGLG00000004454, EPlOGLG00000004458, EPlOGLG00000004565, EPlOGLG00000004573, EPlOGLG00000004585, EPlOGLG00000004690,
EPlOGLG00000004757, EPlOGLG00000004878, EPlOGLG00000004890, EPlOGLG00000004905, EPlOGLG00000005011, EPlOGLG00000005386, EPlOGLG00000005401, EPlOGLG00000005705, EPlOGLG00000005706, EPlOGLG00000005718, EPlOGLG00000005816, EPlOGLG00000005894, EPlOGLG00000006267, EPlOGLG00000006634, EPlOGLG00000006780, EPlOGLG00000006786, EPlOGLG00000006832, EPlOGLG00000007041, EPlOGLG00000007145, EPlOGLG00000007233, EPlOGLG00000007311, EPlOGLG00000007352, EPlOGLG00000007410, EPlOGLG00000007576, EPlOGLG00000007726,
EPlOGLG00000007729, EPlOGLG00000007852, EPlOGLG00000007942, EPlOGLG00000008021, EPlOGLG00000008076, EPlOGLG00000008341, EPlOGLG00000008393, EPlOGLG00000008418, EPlOGLG00000008475, EPlOGLG00000008511, EPlOGLG00000008533, EPlOGLG00000008538, EPlOGLG00000008562, EPlOGLG00000008665, EPlOGLG00000008779, EPlOGLG00000008798, EPlOGLG00000008899, EPlOGLG00000008902, EPlOGLG00000008970, EPlOGLG00000009032, EPlOGLG00000009120, EPlOGLG00000009215, EPlOGLG00000009337, EPlOGLG00000009414, EPlOGLG00000009476,
EPlOGLG00000009488, EPlOGLG00000009536, EPlOGLG00000009537, EPlOGLG00000009585, EPlOGLG00000009679, EPlOGLG00000009867, EPlOGLG00000009931, EPlOGLG00000009987, EPlOGLG00000010017, EPlOGLG00000010077, EPlOGLG00000010097, EPlOGLG00000010156, EPlOGLG00000010182, EPlOGLG00000010249, EPlOGLG00000010547, EPlOGLG00000010877, EPlOGLG00000011020, EPlOGLG00000011056, EPlOGLG00000011307, EPlOGLG00000011428, EPlOGLG00000011480, EPlOGLG00000011484, EPlOGLG00000011604, EPlOGLG00000011744, EPlOGLG00000011864,
EPlOGLG00000011888, EPlOGLG00000012014, EPlOGLG00000012078, EPlOGLG00000012240, EPlOGLG00000012411, EPlOGLG00000012506, EPlOGLG00000012691, EPlOGLG00000012727, EPlOGLG00000012764, EPlOGLG00000012936, EPlOGLG00000012937, EPlOGLG00000013082, EPlOGLG00000013099, EPlOGLG00000013127, EPlOGLG00000013189, EPlOGLG00000013211, EPlOGLG00000013225, EPlOGLG00000013238, EPlOGLG00000013530, EPlOGLG00000013804, EPlOGLG00000013860, EPlOGLG00000013870, EPlOGLG00000013970, EPlOGLG00000014009, EPlOGLG00000014032,
EPlOGLG00000014054, EPlOGLG00000014347, EPlOGLG00000014381, EPlOGLG00000014418, EPlOGLG00000014482, EPlOGLG00000014809, EPlOGLG00000014848, EPlOGLG00000014893, EPlOGLG00000014950, EPlOGLG00000014974, EPlOGLG00000015166, EPlOGLG00000015183, EPlOGLG00000015309, EPlOGLG00000015352, EPlOGLG00000015365, EPlOGLG00000015474, EPlOGLG00000015514, EPlOGLG00000015519, EPlOGLG00000015526, EPlOGLG00000015623, EPlOGLG00000015661, EPlOGLG00000015803, EPlOGLG00000015810, EPlOGLG00000015867, EPlOGLG00000015899,
EPlOGLG00000015924, EPlOGLG00000016115, EPlOGLG00000016139, EPlOGLG00000016151, EPlOGLG00000016209, EPlOGLG00000016249, EPlOGLG00000016281, EPlOGLG00000016300, EPlOGLG00000016346, EPlOGLG00000016394, EPlOGLG00000016513, EPlOGLG00000016642, EPlOGLG00000016645, EPlOGLG00000016688, EPlOGLG00000016699, EPlOGLG00000016721, EPlOGLG00000016822, EPlOGLG00000016905, EPlOGLG00000016943, EPlOGLG00000017087, EPlOGLG00000017117, EPlOGLG00000017201, EPlOGLG00000017240, EPlOGLG00000017341, EPlOGLG00000017440,
EPlOGLG00000017618, EPlOGLG00000017748, EPlOGLG00000017845, EPlOGLG00000017854, EPlOGLG00000017867, EPlOGLG00000017885, EPlOGLG00000017995, EPlOGLG00000018024, EPlOGLG00000018032, EPlOGLG00000018044, EPlOGLG00000018117, EPlOGLG00000018248, EPlOGLG00000018427, EPlOGLG00000018484, EPlOGLG00000018497, EPlOGLG00000018547, EPlOGLG00000018759, EPlOGLG00000018782, EPlOGLG00000018812, EPlOGLG00000018867, EPlOGLG00000018914, EPlOGLG00000018915, EPlOGLG00000018922, EPlOGLG00000018923, EPlOGLG00000019203,
EPlOGLG00000019234, EPlOGLG00000019338, EPlOGLG00000019402, EPlOGLG00000019403, EPlOGLG00000019406, EPlOGLG00000019425, EPlOGLG00000019470, EPlOGLG00000019516, EPlOGLG00000019539, EPlOGLG00000019676, EPlOGLG00000019686, EPlOGLG00000019687, EPlOGLG00000019790, EPlOGLG00000019853, EPlOGLG00000019915, EPlOGLG00000020008, EPlOGLG00000020060, EPlOGLG00000020213, EPlOGLG00000020228, EPlOGLG00000020248, EPlOGLG00000020261, EPlOGLG00000020280, EPlOGLG00000020442, EPlOGLG00000020560, EPlOGLG00000020891,
EPlOGLG00000021012, EPlOGLG00000021255, EPlOGLG00000021338, EPlOGLG00000021353, EPlOGLG00000021536, EPlOGLG00000021663, EPlOGLG00000021667, EPlOGLG00000021697, EPlOGLG00000021753, EPlOGLG00000022019, EPlOGLG00000022040, EPlOGLG00000022078, EPlOGLG00000022195, EPlOGLG00000022203, EPlOGLG00000022227, EPlOGLG00000022301, EPlOGLG00000022406, EPlOGLG00000022482, EPlOGLG00000022515, EPlOGLG00000022539, EPlOGLG00000022634, EPlOGLG00000022701, EPlOGLG00000022747, EPlOGLG00000022949, EPlOGLG00000023048,
EPlOGLG00000023168, EPlOGLG00000023185, EPlOGLG00000023257, EPlOGLG00000023476, EPlOGLG00000023578, EPlOGLG00000023586, EPlOGLG00000023704, EPlOGLG00000023780, EPlOGLG00000023798, EPlOGLG00000023883, EPlOGLG00000023897, EPlOGLG00000023951, EPlOGLG00000024089, EPlOGLG00000024234, EPlOGLG00000024279, EPlOGLG00000024725, EPlOGLG00000024763, EPlOGLG00000024795, EPlOGLG00000024813, EPlOGLG00000024887, EPlOGLG00000024892, EPlOGLG00000024915, EPlOGLG00000024978, EPlOGLG00000024982, EPlOGLG00000025035,
EPlOGLG00000025232, EPlOGLG00000025235, EPlOGLG00000025360, EPlOGLG00000025362, EPlOGLG00000025363, EPlOGLG00000025364, EPlOGLG00000025384, EPlOGLG00000025447, EPlOGLG00000025507, EPlOGLG00000025513, EPlOGLG00000025564, EPlOGLG00000025654, EPlOGLG00000025858, EPlOGLG00000025881, EPlOGLG00000026031, EPlOGLG00000026049, EPlOGLG00000026245, EPlOGLG00000026267, EPlOGLG00000026511, EPlOGLG00000026554, EPlOGLG00000026586, EPlOGLG00000026697, EPlOGLG00000026719, EPlOGLG00000026731, EPlOGLG00000026735,
EPlOGLG00000026846, EPlOGLG00000026953, EPlOGLG00000026955, EPlOGLG00000026956, EPlOGLG00000026982, EPlOGLG00000027000, EPlOGLG00000027274, EPlOGLG00000027290, EPlOGLG00000027348, EPlOGLG00000027496, EPlOGLG00000027660, EPlOGLG00000027714, EPlOGLG00000027789, EPlOGLG00000027818, EPlOGLG00000027946, EPlOGLG00000028174, EPlOGLG00000028184, EPlOGLG00000028234, EPlOGLG00000028395, EPlOGLG00000028425, EPlOGLG00000028495, EPlOGLG00000028574, EPlOGLG00000028615, EPlOGLG00000028649, EPlOGLG00000028880,
EPlOGLG00000028904, EPlOGLG00000028916, EPlOGLG00000028943, EPlOGLG00000028992, EPlOGLG00000028993, EPlOGLG00000029344, EPlOGLG00000029361, EPlOGLG00000029428, EPlOGLG00000029662, EPlOGLG00000029753, EPlOGLG00000029756, EPlOGLG00000029757, EPlOGLG00000029759, EPlOGLG00000029760, EPlOGLG00000029761, EPlOGLG00000029763, EPlOGLG00000029764, EPlOGLG00000029765, EPlOGLG00000029773, EPlOGLG00000029777, EPlOGLG00000029960, EPlOGLG00000029964, EPlOGLG00000029967, EPlOGLG00000030091, EPlOGLG00000030153,
EPlOGLG00000030253, EPlOGLG00000030382, EPlOGLG00000030390, EPlOGLG00000030447, EPlOGLG00000030473, EPlOGLG00000030558, EPlOGLG00000030581, EPlOGLG00000030727, EPlOGLG00000030744, EPlOGLG00000030838, EPlOGLG00000030839, EPlOGLG00000030840, EPlOGLG00000030851, EPlOGLG00000031021, EPlOGLG00000031047, EPlOGLG00000031079, EPlOGLG00000031265, EPlOGLG00000031381, EPlOGLG00000031467, EPlOGLG00000031545, EPlOGLG00000031550, EPlOGLG00000031553, EPlOGLG00000031584, EPlOGLG00000031592, EPlOGLG00000031704,
EPlOGLG00000031709, EPlOGLG00000031734, EPlOGLG00000031758, EPlOGLG00000031773, EPlOGLG00000031958, EPlOGLG00000031986, EPlOGLG00000031999, EPlOGLG00000032117, EPlOGLG00000032188, EPlOGLG00000032327, EPlOGLG00000032364, EPlOGLG00000032402, EPlOGLG00000032404, EPlOGLG00000032414, EPlOGLG00000032450, EPlOGLG00000032458, EPlOGLG00000032467, EPlOGLG00000032469, EPlOGLG00000032474, EPlOGLG00000032476, EPlOGLG00000032509, EPlOGLG00000032513, EPlOGLG00000032567, EPlOGLG00000032578, EPlOGLG00000032590,
EPlOGLG00000032617, EPlOGLG00000032622, EPlOGLG00000032625, EPlOGLG00000032643, EPlOGLG00000032644, EPlOGLG00000032651, EPlOGLG00000032652, EPlOGLG00000032653, EPlOGLG00000032658, EPlOGLG00000032663, EPlOGLG00000032665, EPlOGLG00000032666, EPlOGLG00000032669, EPlOGLG00000032673, EPlOGLG00000032675, EPlOGLG00000032679, EPlOGLG00000032680, EPlOGLG00000032682, EPlOGLG00000032683, EPlOGLG00000032691, EPlOGLG00000032696, EPlOGLG00000032708, EPlOGLG00000032709, EPlOGLG00000032712, EPlOGLG00000032717,
EPlOGLG00000032721, EPlOGLG00000032723, EPlOGLG00000032725, EPlOGLG00000032767, EPlOGLG00000033007, EPlOGLG00000033013, EPlOGLG00000033096, EPlOGLG00000033125, EPlOGLG00000033194, EPlOGLG00000033206, EPlOGLG00000033272, EPlOGLG00000033328, EPlOGLG00000033484, EPlOGLG00000033501, EPlOGLG00000033536, EPlOGLG00000033550, EPlOGLG00000033590, EPlOGLG00000033601, EPlOGLG00000033630, EPlOGLG00000033631, EPlOGLG00000033668, EPlOGLG00000033686, EPlOGLG00000033747, EPlOGLG00000033765, EPlOGLG00000033825,
EPlOGLG00000033842, EPlOGLG00000033853, EPlOGLG00000033894, EPlOGLG00000034040, EPlOGLG00000034080, EPlOGLG00000034089, EPlOGLG00000034104, EPlOGLG00000034125, EPlOGLG00000034128, EPlOGLG00000034137, EPlOGLG00000034193, EPlOGLG00000034222, EPlOGLG00000034233, EPlOGLG00000034284, EPlOGLG00000034424, EPlOGLG00000034442, EPlOGLG00000034446, EPlOGLG00000034454, EPlOGLG00000034476, EPlOGLG00000034808, EPlOGLG00000034927, EPlOGLG00000035024, EPlOGLG00000035042, EPlOGLG00000035137, EPlOGLG00000035152,
EPlOGLG00000035298, EPlOGLG00000035300, EPlOGLG00000035503, EPlOGLG00000035555, EPlOGLG00000035625, EPlOGLG00000035628, EPlOGLG00000035824, EPlOGLG00000035839, EPlOGLG00000035843, EPlOGLG00000035854, EPlOGLG00000035856, EPlOGLG00000035858, EPlOGLG00000035874, EPlOGLG00000035895, EPlOGLG00000035896, EPlOGLG00000035898, EPlOGLG00000035903, EPlOGLG00000035918, EPlOGLG00000035923, EPlOGLG00000035926, EPlOGLG00000035929, EPlOGLG00000036040, EPlOGLG00000036305, EPlOGLG00000036334, EPlOGLG00000036335,
EPlOGLG00000036537, EPlOGLG00000036539, EPlOGLG00000036726, EPlOGLG00000036800, EPlOGLG00000036985, EPlOGLG00000037048, EPlOGLG00000037049, EPlOGLG00000037187, EPlOGLG00000037218, EPlOGLG00000037296, EPlOGLG00000037300, EPlOGLG00000037405, EPlOGLG00000037527, EPlOGLG00000037577, EPlOGLG00000037625, EPlOGLG00000037768, EPlOGLG00000037924, EPlOGLG00000038182, EPlOGLG00000038191, EPlOGLG00000038206, EPlOGLG00000038262, EPlOGLG00000038357, EPlOGLG00000038372, EPlOGLG00000038411, EPlOGLG00000038790,
EPlOGLG00000038881, EPlOGLG00000038914, EPlOGLG00000038921, EPlOGLG00000038978, EPlOGLG00000039041, EPlOGLG00000039048, EPlOGLG00000039236, EPlOGLG00000039291, EPlOGLG00000039409, EPlOGLG00000039669, EPlOGLG00000039711, EPlOGLG00000039801, EPlOGLG00000039840, EPlOGLG00000039850, EPlOGLG00000039851, EPlOGLG00000040024, EPlOGLG00000040027, EPlOGLG00000040044, EPlOGLG00000040086, EPlOGLG00000040157, EPlOGLG00000040311, EPlOGLG00000040418, EPlOGLG00000040586, EPlOGLG00000040588, EPlOGLG00000040699,
EPlOGLG00000040769, EPlOGLG00000040780, EPlOGLG00000040786, EPlOGLG00000040965, EPlOGLG00000040981, EPlOGLG00000041040, EPlOGLG00000041082, EPlOGLG00000041084, EPlOGLG00000041096, EPlOGLG00000041156, Ogl11g0039H06_22, Ogl11g0039H06_23, ORGLA01G0001500, ORGLA01G0003000, ORGLA01G0003500, ORGLA01G0007300, ORGLA01G0010500, ORGLA01G0014300, ORGLA01G0016200, ORGLA01G0017600, ORGLA01G0027800, ORGLA01G0034200, ORGLA01G0035000, ORGLA01G0036600, ORGLA01G0041000,
ORGLA01G0042500, ORGLA01G0042700, ORGLA01G0044800, ORGLA01G0053500, ORGLA01G0054400, ORGLA01G0054600, ORGLA01G0056000, ORGLA01G0058800, ORGLA01G0059700, ORGLA01G0060300, ORGLA01G0063400, ORGLA01G0069700, ORGLA01G0074800, ORGLA01G0075300, ORGLA01G0076100, ORGLA01G0083600, ORGLA01G0088100, ORGLA01G0088600, ORGLA01G0094400, ORGLA01G0098300, ORGLA01G0100500, ORGLA01G0100800, ORGLA01G0101300, ORGLA01G0103000, ORGLA01G0107400,
ORGLA01G0111500, ORGLA01G0116700, ORGLA01G0118500, ORGLA01G0128500, ORGLA01G0129400, ORGLA01G0130900, ORGLA01G0137000, ORGLA01G0140300, ORGLA01G0142500, ORGLA01G0145500, ORGLA01G0150800, ORGLA01G0163800, ORGLA01G0164900, ORGLA01G0168500, ORGLA01G0170300, ORGLA01G0173400, ORGLA01G0174900, ORGLA01G0175300, ORGLA01G0182400, ORGLA01G0183100, ORGLA01G0189000, ORGLA01G0194900, ORGLA01G0197500, ORGLA01G0208300, ORGLA01G0210800,
ORGLA01G0216200, ORGLA01G0217100, ORGLA01G0220700, ORGLA01G0224200, ORGLA01G0226700, ORGLA01G0228700, ORGLA01G0230100, ORGLA01G0239400, ORGLA01G0244400, ORGLA01G0244700, ORGLA01G0246100, ORGLA01G0251200, ORGLA01G0251300, ORGLA01G0252400, ORGLA01G0260800, ORGLA01G0262700, ORGLA01G0262800, ORGLA01G0267300, ORGLA01G0275000, ORGLA01G0281300, ORGLA01G0289600, ORGLA01G0308100, ORGLA01G0313200, ORGLA01G0317200, ORGLA01G0321700,
ORGLA01G0326900, ORGLA01G0336800, ORGLA01G0340400, ORGLA01G0343800, ORGLA01G0357500, ORGLA01G0358200, ORGLA01G0364900, ORGLA01G0367100, ORGLA01G0367700, ORGLA01G0369500, ORGLA01G0372700, ORGLA01G0375700, ORGLA01G0375800, ORGLA01G0380100, ORGLA01G0383700, ORGLA01G0383900, ORGLA01G0385100, ORGLA01G0387800, ORGLA01G0392400, ORGLA01G0394800, ORGLA01G0402900, ORGLA01G0405700, ORGLA01G0410900, ORGLA01G0413400, ORGLA02G0002900,
ORGLA02G0007100, ORGLA02G0013800, ORGLA02G0014700, ORGLA02G0015000, ORGLA02G0046500, ORGLA02G0046800, ORGLA02G0048500, ORGLA02G0048900, ORGLA02G0069000, ORGLA02G0069600, ORGLA02G0071800, ORGLA02G0072900, ORGLA02G0074400, ORGLA02G0081600, ORGLA02G0084900, ORGLA02G0094400, ORGLA02G0103200, ORGLA02G0106600, ORGLA02G0154500, ORGLA02G0157700, ORGLA02G0160600, ORGLA02G0161600, ORGLA02G0168200, ORGLA02G0168800, ORGLA02G0170300,
ORGLA02G0171200, ORGLA02G0174600, ORGLA02G0175800, ORGLA02G0176200, ORGLA02G0180500, ORGLA02G0180600, ORGLA02G0183600, ORGLA02G0186600, ORGLA02G0195700, ORGLA02G0206800, ORGLA02G0211000, ORGLA02G0211600, ORGLA02G0222600, ORGLA02G0223700, ORGLA02G0223800, ORGLA02G0226400, ORGLA02G0238600, ORGLA02G0239800, ORGLA02G0242900, ORGLA02G0243900, ORGLA02G0245100, ORGLA02G0248900, ORGLA02G0252800, ORGLA02G0253400, ORGLA02G0253900,
ORGLA02G0254800, ORGLA02G0258600, ORGLA02G0260400, ORGLA02G0278200, ORGLA02G0289500, ORGLA02G0292400, ORGLA02G0293100, ORGLA02G0295400, ORGLA02G0297000, ORGLA02G0297400, ORGLA02G0302200, ORGLA02G0313900, ORGLA02G0325600, ORGLA02G0331500, ORGLA02G0331600, ORGLA02G0334000, ORGLA02G0343800, ORGLA02G0351200, ORGLA03G0001500, ORGLA03G0003300, ORGLA03G0007000, ORGLA03G0009500, ORGLA03G0020200, ORGLA03G0026600, ORGLA03G0032300,
ORGLA03G0041300, ORGLA03G0041700, ORGLA03G0043500, ORGLA03G0044000, ORGLA03G0044600, ORGLA03G0050500, ORGLA03G0051400, ORGLA03G0053400, ORGLA03G0055100, ORGLA03G0056800, ORGLA03G0057300, ORGLA03G0059100, ORGLA03G0066200, ORGLA03G0068700, ORGLA03G0074300, ORGLA03G0075700, ORGLA03G0082600, ORGLA03G0083300, ORGLA03G0096300, ORGLA03G0106500, ORGLA03G0107000, ORGLA03G0111600, ORGLA03G0113000, ORGLA03G0116800, ORGLA03G0128700,
ORGLA03G0130300, ORGLA03G0134200, ORGLA03G0138100, ORGLA03G0138900, ORGLA03G0140000, ORGLA03G0140100, ORGLA03G0144400, ORGLA03G0149600, ORGLA03G0151300, ORGLA03G0153800, ORGLA03G0159600, ORGLA03G0160700, ORGLA03G0161300, ORGLA03G0161800, ORGLA03G0162400, ORGLA03G0162600, ORGLA03G0164200, ORGLA03G0165800, ORGLA03G0166500, ORGLA03G0167400, ORGLA03G0171700, ORGLA03G0175200, ORGLA03G0180200, ORGLA03G0182200, ORGLA03G0187300,
ORGLA03G0193100, ORGLA03G0200400, ORGLA03G0206800, ORGLA03G0210800, ORGLA03G0212900, ORGLA03G0213600, ORGLA03G0220000, ORGLA03G0223800, ORGLA03G0225100, ORGLA03G0229200, ORGLA03G0243200, ORGLA03G0250100, ORGLA03G0259900, ORGLA03G0260700, ORGLA03G0261200, ORGLA03G0270900, ORGLA03G0285800, ORGLA03G0290100, ORGLA03G0293100, ORGLA03G0298400, ORGLA03G0301000, ORGLA03G0301800, ORGLA03G0305900, ORGLA03G0309800, ORGLA03G0311000,
ORGLA03G0314200, ORGLA03G0317700, ORGLA03G0328100, ORGLA03G0328500, ORGLA03G0332500, ORGLA03G0338500, ORGLA03G0342900, ORGLA03G0344400, ORGLA03G0348900, ORGLA03G0349900, ORGLA03G0352000, ORGLA03G0355700, ORGLA03G0355900, ORGLA03G0361200, ORGLA03G0366400, ORGLA03G0379300, ORGLA03G0386800, ORGLA03G0390300, ORGLA03G0390700, ORGLA03G0393700, ORGLA03G0401100, ORGLA03G0401500, ORGLA03G0409300, ORGLA04G0005400, ORGLA04G0005500,
ORGLA04G0005600, ORGLA04G0021700, ORGLA04G0034300, ORGLA04G0036100, ORGLA04G0044300, ORGLA04G0052600, ORGLA04G0054800, ORGLA04G0058500, ORGLA04G0067600, ORGLA04G0082700, ORGLA04G0085100, ORGLA04G0088400, ORGLA04G0090900, ORGLA04G0099700, ORGLA04G0107200, ORGLA04G0112800, ORGLA04G0117400, ORGLA04G0118100, ORGLA04G0120900, ORGLA04G0126000, ORGLA04G0127100, ORGLA04G0128500, ORGLA04G0135300, ORGLA04G0135400, ORGLA04G0144200,
ORGLA04G0153800, ORGLA04G0156400, ORGLA04G0159200, ORGLA04G0159900, ORGLA04G0165500, ORGLA04G0168800, ORGLA04G0169400, ORGLA04G0184000, ORGLA04G0190400, ORGLA04G0192000, ORGLA04G0211000, ORGLA04G0213500, ORGLA04G0213900, ORGLA04G0219700, ORGLA04G0223200, ORGLA04G0224700, ORGLA04G0224800, ORGLA04G0226200, ORGLA04G0230000, ORGLA04G0234200, ORGLA04G0235800, ORGLA04G0235900, ORGLA04G0242400, ORGLA04G0242900, ORGLA04G0250200,
ORGLA04G0251100, ORGLA04G0255200, ORGLA04G0257800, ORGLA04G0258900, ORGLA04G0262600, ORGLA04G0268500, ORGLA04G0270200, ORGLA04G0273800, ORGLA04G0273900, ORGLA05G0011700, ORGLA05G0015500, ORGLA05G0017000, ORGLA05G0017900, ORGLA05G0025100, ORGLA05G0025200, ORGLA05G0025900, ORGLA05G0028400, ORGLA05G0035700, ORGLA05G0040500, ORGLA05G0041000, ORGLA05G0044400, ORGLA05G0047100, ORGLA05G0055500, ORGLA05G0056400, ORGLA05G0057200,
ORGLA05G0073900, ORGLA05G0088800, ORGLA05G0091100, ORGLA05G0092800, ORGLA05G0094400, ORGLA05G0096600, ORGLA05G0101000, ORGLA05G0103000, ORGLA05G0103100, ORGLA05G0103500, ORGLA05G0103600, ORGLA05G0107900, ORGLA05G0109100, ORGLA05G0110200, ORGLA05G0112300, ORGLA05G0125900, ORGLA05G0128400, ORGLA05G0133700, ORGLA05G0133800, ORGLA05G0134400, ORGLA05G0137500, ORGLA05G0138000, ORGLA05G0140400, ORGLA05G0146700, ORGLA05G0155400,
ORGLA05G0156700, ORGLA05G0159200, ORGLA05G0160000, ORGLA05G0161600, ORGLA05G0163200, ORGLA05G0165000, ORGLA05G0168600, ORGLA05G0169500, ORGLA05G0172600, ORGLA05G0178700, ORGLA05G0179000, ORGLA05G0183700, ORGLA05G0184400, ORGLA05G0189500, ORGLA05G0190600, ORGLA05G0195200, ORGLA05G0202400, ORGLA05G0202500, ORGLA05G0204500, ORGLA05G0207100, ORGLA05G0207200, ORGLA05G0211200, ORGLA05G0211500, ORGLA05G0221600, ORGLA05G0222100,
ORGLA05G0226600, ORGLA05G0228100, ORGLA05G0233800, ORGLA05G0234800, ORGLA05G0235000, ORGLA05G0235400, ORGLA06G0000900, ORGLA06G0002100, ORGLA06G0005500, ORGLA06G0009000, ORGLA06G0010200, ORGLA06G0014000, ORGLA06G0014600, ORGLA06G0018000, ORGLA06G0022900, ORGLA06G0024200, ORGLA06G0025100, ORGLA06G0025200, ORGLA06G0025400, ORGLA06G0027400, ORGLA06G0038100, ORGLA06G0038800, ORGLA06G0040700, ORGLA06G0042300, ORGLA06G0043500,
ORGLA06G0048500, ORGLA06G0049000, ORGLA06G0049700, ORGLA06G0057900, ORGLA06G0059800, ORGLA06G0062500, ORGLA06G0064300, ORGLA06G0071600, ORGLA06G0092900, ORGLA06G0093500, ORGLA06G0096400, ORGLA06G0102900, ORGLA06G0103200, ORGLA06G0112500, ORGLA06G0120900, ORGLA06G0122400, ORGLA06G0127700, ORGLA06G0128300, ORGLA06G0130200, ORGLA06G0132900, ORGLA06G0150300, ORGLA06G0151200, ORGLA06G0156500, ORGLA06G0175600, ORGLA06G0176400,
ORGLA06G0182300, ORGLA06G0182400, ORGLA06G0183900, ORGLA06G0189000, ORGLA06G0191200, ORGLA06G0192400, ORGLA06G0194300, ORGLA06G0195400, ORGLA06G0202600, ORGLA06G0203200, ORGLA06G0211700, ORGLA06G0216900, ORGLA06G0217600, ORGLA06G0218100, ORGLA06G0228300, ORGLA06G0239500, ORGLA06G0242800, ORGLA06G0257400, ORGLA06G0272500, ORGLA06G0273600, ORGLA06G0280800, ORGLA06G0281400, ORGLA06G0285400, ORGLA06G0289000, ORGLA06G0292400,
ORGLA06G0300300, ORGLA07G0019900, ORGLA07G0021700, ORGLA07G0023500, ORGLA07G0026000, ORGLA07G0026100, ORGLA07G0026700, ORGLA07G0029800, ORGLA07G0031000, ORGLA07G0034000, ORGLA07G0034400, ORGLA07G0036700, ORGLA07G0038100, ORGLA07G0047200, ORGLA07G0057900, ORGLA07G0071000, ORGLA07G0076400, ORGLA07G0082800, ORGLA07G0091100, ORGLA07G0091800, ORGLA07G0093300, ORGLA07G0096000, ORGLA07G0099700, ORGLA07G0101400, ORGLA07G0101700,
ORGLA07G0102000, ORGLA07G0117000, ORGLA07G0118800, ORGLA07G0142800, ORGLA07G0150600, ORGLA07G0150700, ORGLA07G0154700, ORGLA07G0155600, ORGLA07G0157600, ORGLA07G0159300, ORGLA07G0161300, ORGLA07G0161900, ORGLA07G0162000, ORGLA07G0167700, ORGLA07G0168900, ORGLA07G0172400, ORGLA07G0175300, ORGLA07G0175400, ORGLA07G0178300, ORGLA07G0179200, ORGLA07G0180100, ORGLA07G0182300, ORGLA07G0186400, ORGLA07G0194000, ORGLA07G0202700,
ORGLA07G0207400, ORGLA07G0208900, ORGLA07G0210200, ORGLA07G0211100, ORGLA07G0212000, ORGLA07G0213300, ORGLA07G0218700, ORGLA07G0219900, ORGLA07G0220600, ORGLA07G0229500, ORGLA07G0230500, ORGLA07G0234200, ORGLA07G0236200, ORGLA07G0240400, ORGLA07G0244500, ORGLA07G0247700, ORGLA07G0254000, ORGLA07G0254900, ORGLA07G0255600, ORGLA07G0264200, ORGLA07G0264500, ORGLA08G0004100, ORGLA08G0005200, ORGLA08G0010000, ORGLA08G0016100,
ORGLA08G0018900, ORGLA08G0019000, ORGLA08G0035700, ORGLA08G0039100, ORGLA08G0053900, ORGLA08G0057800, ORGLA08G0058800, ORGLA08G0070200, ORGLA08G0070400, ORGLA08G0076200, ORGLA08G0083600, ORGLA08G0087000, ORGLA08G0087200, ORGLA08G0087600, ORGLA08G0090300, ORGLA08G0097900, ORGLA08G0110000, ORGLA08G0110100, ORGLA08G0112400, ORGLA08G0113500, ORGLA08G0119300, ORGLA08G0120300, ORGLA08G0126100, ORGLA08G0128700, ORGLA08G0152800,
ORGLA08G0154100, ORGLA08G0154500, ORGLA08G0154900, ORGLA08G0155500, ORGLA08G0157300, ORGLA08G0158200, ORGLA08G0161500, ORGLA08G0161600, ORGLA08G0162200, ORGLA08G0163600, ORGLA08G0166000, ORGLA08G0167500, ORGLA08G0171500, ORGLA08G0174000, ORGLA08G0176300, ORGLA08G0178800, ORGLA08G0200300, ORGLA08G0201700, ORGLA08G0209400, ORGLA08G0216300, ORGLA08G0216600, ORGLA08G0218100, ORGLA08G0218200, ORGLA08G0218500, ORGLA08G0220200,
ORGLA08G0223200, ORGLA08G0231600, ORGLA08G0235000, ORGLA09G0006700, ORGLA09G0015000, ORGLA09G0019200, ORGLA09G0040600, ORGLA09G0049100, ORGLA09G0054200, ORGLA09G0054700, ORGLA09G0057800, ORGLA09G0071500, ORGLA09G0072700, ORGLA09G0078100, ORGLA09G0080200, ORGLA09G0084400, ORGLA09G0087300, ORGLA09G0091400, ORGLA09G0095200, ORGLA09G0095300, ORGLA09G0095500, ORGLA09G0102400, ORGLA09G0102500, ORGLA09G0115500, ORGLA09G0121600,
ORGLA09G0122000, ORGLA09G0130300, ORGLA09G0130800, ORGLA09G0132100, ORGLA09G0134800, ORGLA09G0134900, ORGLA09G0135900, ORGLA09G0142500, ORGLA09G0161200, ORGLA09G0164400, ORGLA09G0164600, ORGLA09G0166900, ORGLA09G0170800, ORGLA09G0174400, ORGLA09G0179300, ORGLA09G0179700, ORGLA09G0181900, ORGLA10G0003400, ORGLA10G0003500, ORGLA10G0011500, ORGLA10G0016400, ORGLA10G0025100, ORGLA10G0028000, ORGLA10G0037400, ORGLA10G0038600,
ORGLA10G0042600, ORGLA10G0046000, ORGLA10G0047300, ORGLA10G0052000, ORGLA10G0059800, ORGLA10G0073000, ORGLA10G0073100, ORGLA10G0073200, ORGLA10G0077900, ORGLA10G0080400, ORGLA10G0091200, ORGLA10G0100600, ORGLA10G0103200, ORGLA10G0112000, ORGLA10G0118400, ORGLA10G0128600, ORGLA10G0130600, ORGLA10G0132100, ORGLA10G0134400, ORGLA10G0135800, ORGLA10G0136400, ORGLA10G0137000, ORGLA10G0139500, ORGLA10G0141300, ORGLA10G0150500,
ORGLA10G0161300, ORGLA10G0162200, ORGLA10G0165700, ORGLA11G0001000, ORGLA11G0001200, ORGLA11G0004900, ORGLA11G0006800, ORGLA11G0013500, ORGLA11G0019300, ORGLA11G0021200, ORGLA11G0022900, ORGLA11G0023100, ORGLA11G0027400, ORGLA11G0028100, ORGLA11G0030100, ORGLA11G0033200, ORGLA11G0048500, ORGLA11G0049100, ORGLA11G0056200, ORGLA11G0056600, ORGLA11G0058000, ORGLA11G0069900, ORGLA11G0071600, ORGLA11G0071700, ORGLA11G0072000,
ORGLA11G0072800, ORGLA11G0077000, ORGLA11G0079400, ORGLA11G0084600, ORGLA11G0091400, ORGLA11G0101800, ORGLA11G0103700, ORGLA11G0105500, ORGLA11G0105800, ORGLA11G0105900, ORGLA11G0114700, ORGLA11G0120500, ORGLA11G0123200, ORGLA11G0123900, ORGLA11G0136100, ORGLA11G0145000, ORGLA11G0156700, ORGLA11G0163000, ORGLA11G0175700, ORGLA11G0181900, ORGLA11G0183800, ORGLA11G0199500, ORGLA11G0200200, ORGLA11G0200800, ORGLA11G0205600,
ORGLA11G0209400, ORGLA11G0209600, ORGLA11G0222400, ORGLA12G0009900, ORGLA12G0019500, ORGLA12G0022500, ORGLA12G0023300, ORGLA12G0025200, ORGLA12G0033200, ORGLA12G0035200, ORGLA12G0037900, ORGLA12G0038000, ORGLA12G0038800, ORGLA12G0041400, ORGLA12G0043300, ORGLA12G0045200, ORGLA12G0047900, ORGLA12G0049400, ORGLA12G0049700, ORGLA12G0056200, ORGLA12G0057400, ORGLA12G0063200, ORGLA12G0063300, ORGLA12G0066700, ORGLA12G0068000,
ORGLA12G0082700, ORGLA12G0083500, ORGLA12G0085400, ORGLA12G0095700, ORGLA12G0112400, ORGLA12G0112500, ORGLA12G0115000, ORGLA12G0118600, ORGLA12G0118700, ORGLA12G0127900, ORGLA12G0131700, ORGLA12G0140000, ORGLA12G0141600, ORGLA12G0141800, ORGLA12G0145900, ORGLA12G0154700, ORGLA12G0155300, ORGLA12G0155500, ORGLA12G0156600, ORGLA12G0157900, ORGLA12G0158000, ORGLA12G0160200, ORGLA12G0169700, ORGLA12G0180800, ORGLA12G0184300,
ORGLA12G0191500, ORGLA12G0193500, ORGLA12G0197300, ORGLA12G0200100, ORGLA12G0200300, ORGLA12G0200500, ORGLA12G0201400, ORGLA12G0205900, ORGLA12G0206100
